MapMan bin: Carbohydrate metabolism > starch metabolism > degradation > maltose metabolism
Species: Setaria italica
Database: MapMan bin assignment (PLAZA 5.0)
Identifier: 3.2.3.5
Parent bin: Carbohydrate metabolism > starch metabolism > degradation
Child terms with annotated genes: Carbohydrate metabolism > starch metabolism > degradation > maltose metabolism > cytosolic glucanotransferase (DPE2) (2); Carbohydrate metabolism > starch metabolism > degradation > maltose metabolism > cytosolic alpha-glucan phosphorylase (1)

Carbohydrate metabolism > starch metabolism > degradation > maltose metabolism > cytosolic glucanotransferase (DPE2) (2):
Seita.2G422000, Seita.9G532500

Carbohydrate metabolism > starch metabolism > degradation > maltose metabolism > cytosolic alpha-glucan phosphorylase (1):
- Seita.5G384100
